Clusters of the STRING functional association network
Organism: Pantoea dispersa

Mixed, incl. Cellular localization, and TPR repeat: dsbC, fhuF, lolB, KTS00745.1, ydiK, KTS00859.1, dsbB, lolA, cpoB, pal, tolB, tolA, tolR, tolQ, ybgC, lptE, KTS00520.1, KTS00497.1, KTR99905.1, hemY, KTR99924.1, hemD, KTR99943.1, KTR99728.1, bamE, pilW, rodZ, KTR99355.1, bamB, bepA, bamC, osmB, tonB, dsbA, lolC, lolD, lolE, degP, bamA, KTR97736.1, dipZ, bamD, KTR97507.1, KTR97508.1, lptD, ompA, KTR97213.1, exbB, exbD, KTR97112.1, KTR97113.1, KTR97114.1, mscM
Mixed, incl. Membrane organization, and Lipoprotein: dsbC, fhuF, lolB, KTS00745.1, KTS00859.1, dsbB, lolA, cpoB, pal, tolB, tolA, tolR, tolQ, ybgC, lptE, KTS00520.1, KTS00497.1, KTR99905.1, hemY, KTR99924.1, hemD, KTR99728.1, bamE, pilW, rodZ, KTR99355.1, bamB, bamC, osmB, tonB, dsbA, lolC, lolD, lolE, degP, bamA, KTR97736.1, dipZ, bamD, KTR97507.1, KTR97508.1, lptD, ompA, KTR97213.1, exbB, exbD
Mixed, incl. Membrane assembly, and Lipoprotein transport: dsbC, lolB, KTS00859.1, dsbB, lolA, lptE, KTS00520.1, KTS00497.1, KTR99905.1, hemY, KTR99924.1, hemD, bamE, pilW, rodZ, KTR99355.1, bamB, bamC, dsbA, lolC, lolD, lolE, bamA, dipZ, bamD, KTR97507.1, KTR97508.1, lptD, KTR97213.1
Membrane assembly, and Lipoprotein transport: KTS00859.1, lolA, lptE, KTS00520.1, KTR99905.1, bamE, KTR99355.1, bamB, bamC, lolC, lolD, lolE, bamA, bamD, lptD
Protein insertion into membrane, and Surface antigen variable number repeat: bamE, KTR99355.1, bamB, bamC, bamA, bamD
Lipoprotein transport: KTS00859.1, lolA, lolC, lolD, lolE
Mixed, incl. Heme metabolic process, and Ubiquinone metabolic process: lolB, KTS00497.1, hemY, KTR99924.1, hemD, KTR97213.1
Mixed, incl. OmpA family, and Bacteriocin transport: fhuF, KTS00745.1, cpoB, pal, tolB, tolA, tolR, tolQ, ybgC, KTR99728.1, osmB, tonB, degP, KTR97736.1, ompA, exbB, exbD
Mixed, incl. Bacteriocin transport, and Biopolymer transport protein ExbD/TolR: fhuF, KTS00745.1, cpoB, pal, tolB, tolA, tolR, tolQ, ybgC, tonB, exbB, exbD
Mixed, incl. Bacteriocin transport, and TolB amino-terminal domain: cpoB, pal, tolB, tolA, tolR, tolQ, ybgC
Siderophore transmembrane transport, and Biopolymer transport protein ExbD/TolR: fhuF, KTS00745.1, tonB, exbB, exbD
OmpA family, and Protein stabilization: KTR99728.1, osmB, degP, KTR97736.1, ompA
Mixed, incl. Surface antigen variable number repeat, and Gamma-glutamyl cyclotransferase, AIG2-like: ydiK, KTR99943.1, bepA, KTR97112.1, KTR97113.1, KTR97114.1, mscM
Mixed, incl. Lipid transport, and Phosphotransferase system (PTS): PtsP, lptG, KTS01764.1, murA, KTR97608.1, mlaB, mlaC, mlaD, mlaE, mlaF, KTR97614.1, lptC, lptA, KTR97619.1, KTR97621.1, ptsN, rapZ, KTR97624.1
Lipid transport, and BolA-like protein: lptG, KTS01764.1, murA, KTR97608.1, mlaB, mlaC, mlaD, mlaE, mlaF, KTR97614.1, lptC, lptA, KTR97619.1
Phospholipid transport: mlaB, mlaC, mlaD, mlaE, mlaF
Lipopolysaccharide transport, and ATP-binding cassette (ABC) transporter complex: lptG, KTS01764.1, lptC, lptA, KTR97619.1
Phosphotransferase system (PTS), and Cytosolic ribosome: PtsP, KTR97621.1, ptsN, rapZ, KTR97624.1
Mostly uncharacterized, incl. Repressor, and Domain present in PSD-95, Dlg, and ZO-1/2.: syd, rlmM, KTS01536.1, gcvA, KTS01538.1, mutH, KTS01089.1, KTS01090.1, yejK, KTS00597.1, fadR, KTS00643.1, proQ, KTS00645.1, rimO, seqA, KTS00222.1, KTS00223.1, fldA, fur, KTR99663.1, fabR, metJ, rpoE, rseA, rseB, rseC, lepA, KTR99317.1, sixA, KTR99577.1, trpS, KTR98020.1, KTR98021.1, KTR98022.1, yihI, KTR97552.1, rraB, nlpI, degQ, degS, KTR96944.1, slyX
Mixed, incl. Domain present in PSD-95, Dlg, and ZO-1/2., and Negative regulation of cellular metabolic process: syd, mutH, KTS01089.1, KTS01090.1, yejK, KTS00597.1, fadR, KTS00643.1, proQ, KTS00645.1, rimO, seqA, KTR99663.1, fabR, metJ, rpoE, rseA, rseB, rseC, lepA, KTR99317.1, sixA, KTR99577.1, trpS, KTR98020.1, KTR98021.1, KTR98022.1, yihI, KTR97552.1, rraB, nlpI, degQ, degS, KTR96944.1, slyX
Mostly uncharacterized, incl. Regulation of fatty acid metabolic process, and Single-stranded RNA binding: syd, mutH, KTS01089.1, KTS01090.1, yejK, KTS00597.1, fadR, KTS00643.1, proQ, KTS00645.1, seqA, KTR99663.1, fabR, metJ, sixA, KTR99577.1, trpS, KTR98020.1, KTR98021.1, KTR98022.1, yihI, KTR97552.1, rraB, nlpI, KTR96944.1, slyX
Mixed, incl. Regulation of fatty acid metabolic process, and Single-stranded RNA binding: syd, mutH, KTS01089.1, KTS01090.1, yejK, fadR, KTS00643.1, proQ, KTS00645.1, seqA, KTR99663.1, fabR, metJ, sixA, KTR99577.1, yihI, rraB, nlpI, KTR96944.1, slyX
Mixed, incl. Enzyme regulator activity, and Gluconokinase activity: syd, mutH, KTS01089.1, KTS01090.1, yejK, fadR, seqA, metJ, KTR99577.1, yihI, rraB, slyX
Mixed, incl. DNA replication inhibitor, and Nuclease inhibitor activity: syd, mutH, seqA, metJ, KTR99577.1, yihI, rraB
Mixed, incl. Trypsin-like peptidase domain, and RNA polymerase sigma-70 region 2: rpoE, rseA, rseB, rseC, degQ, degS
Mixed, incl. DNA integration, and Conserved hypothetical protein 95: KTR99927.1, dapF, KTR99928.1, xerC, yigB, corA, KTR99933.1, KTR97372.1, rlmI, hspQ
Mixed, incl. DNA integration, and Amino-acid racemase activity: KTR99927.1, dapF, KTR99928.1, xerC, yigB
Mixed, incl. AsmA family, and Virulence factor BrkB: KTR97926.1, KTR97927.1, KTR97928.1, KTR97952.1, KTR97929.1, dtd, KTR97931.1, KTR97932.1
Glycerophospholipid metabolism, and Peptidyl-lysine acetylation: KTR99936.1, KTR99255.1, pssA, KTR99257.1, KTR99258.1, psd
Mixed, incl. tRNA wobble uridine modification, and NUDIX domain: prs, cmoB, cmoA, KTS01438.1, nudB, KTS01441.1, tusA, KTS00720.1, phoQ, phoP, hflD, mnmA, nudJ, rluE, KTS00613.1, KTS00614.1, KTS00615.1, minC, MinD, minE, tusE, KTR97218.1, KTR97219.1, nudF, KTR97221.1, cpdA-2, yqiA, tusB, tusC, tusD, KTR96929.1
Mixed, incl. tRNA wobble position uridine thiolation, and DsrE/DsrF-like family: prs, tusA, KTS00720.1, phoQ, phoP, hflD, mnmA, nudJ, rluE, tusE, KTR97218.1, KTR97219.1, nudF, KTR97221.1, cpdA-2, yqiA, tusB, tusC, tusD, KTR96929.1
Mixed, incl. tRNA wobble position uridine thiolation, and DsrE/DsrF-like family: tusA, KTS00720.1, phoQ, phoP, hflD, mnmA, nudJ, rluE, tusE, tusB, tusC, tusD, KTR96929.1
Mixed, incl. Asparagine synthase, and 2-oxoglutarate-dependent dioxygenase activity: KTS00720.1, phoQ, phoP, hflD, mnmA, nudJ, rluE
DsrE/DsrF-like family, and tRNA wobble position uridine thiolation: tusE, tusB, tusC, tusD, KTR96929.1
Mixed, incl. cAMP, and Diphosphotransferase activity: prs, nudF, KTR97221.1, cpdA-2, yqiA
Mixed, incl. Regulation of cell cycle, and tRNA wobble uridine modification: cmoB, cmoA, KTS01438.1, nudB, KTS01441.1, KTS00613.1, KTS00614.1, KTS00615.1, minC, MinD, minE
Mixed, incl. Regulation of cell cycle, and Fumarylacetoacetate (FAA) hydrolase family: KTS00613.1, KTS00614.1, KTS00615.1, minC, MinD, minE
tRNA wobble uridine modification, and Folic acid metabolic process: cmoB, cmoA, KTS01438.1, nudB, KTS01441.1
Mixed, incl. Thiamine transport, and Glutathione biosynthesis: KTS01211.1, KTS00301.1, KTS00302.1, KTS00303.1, KTS00304.1, KTS00306.1, KTS00307.1, KTR99336.1, KTR99578.1, KTR99579.1, KTR97532.1, KTR97533.1, gshA, KTR97511.1, KTR97512.1, sgrR, tbpA, thiP, thiQ
Mixed, incl. Thiamine transport, and Glutathione biosynthesis: KTS01211.1, KTR99336.1, KTR99578.1, KTR99579.1, KTR97532.1, KTR97533.1, gshA, KTR97511.1, KTR97512.1, sgrR, tbpA, thiP, thiQ
